Organism: Malus domestica
Source: MapMan bin assignment (PLAZA 5.0)

Genes assigned to this bin (2):
- MD06G1143700
- MD14G1159000

MapMan bin: Lipid metabolism > phytosterol biosynthesis > plant sterol pathway > cyclopropylsterol isomerase (CPI)
Identifier: 5.5.1.8
Parent bin: Lipid metabolism > phytosterol biosynthesis > plant sterol pathway
